# Galactose metabolism - Paenibacillus konkukensis
KEGG pathway pkp00052
Organism: Paenibacillus konkukensis (Prokaryotes > Bacteria > Bacilli > Paenibacillus)
Genes are placed on KEGG's reference pathway by orthology. The organism may not use every step.
Class: Metabolism > Carbohydrate metabolism

## Galactose degradation, Leloir pathway, galactose => alpha-D-glucose-1P (module M00632, complete in this genome)
(1) D-Galactose <=> alpha-D-Galactose (R10619, EC 5.1.3.3). Catalysed by aldose 1-epimerase: galM_1 (SK3146_01311), galM_2 (SK3146_02562), galM_3 (SK3146_05094), galM_4 (SK3146_05650).
(2) alpha-D-Galactose => alpha-D-Galactose 1-phosphate. ATP + alpha-D-Galactose <=> ADP + alpha-D-Galactose 1-phosphate (R01092, EC 2.7.1.6). Catalysed by galactokinase: galK (SK3146_04074).
(3) alpha-D-Galactose 1-phosphate + UDP-glucose <=> UDP-alpha-D-galactose + D-Glucose 1-phosphate. UDP-glucose + alpha-D-Galactose 1-phosphate <=> D-Glucose 1-phosphate + UDP-alpha-D-galactose (R00955, EC 2.7.7.12). Catalysed by UDPglucose--hexose-1-phosphate uridylyltransferase: galT (SK3146_04076).
(4) UDP-alpha-D-galactose <=> UDP-glucose. UDP-glucose <=> UDP-alpha-D-galactose (R00291, EC 5.1.3.2). Catalysed by UDP-glucose 4-epimerase: galE (SK3146_04075), lnpD (SK3146_04993), SK3146_05935.

## Further reactions
  D-Galactonate => 2-Dehydro-3-deoxy-D-galactonate. D-Galactonate <=> 2-Dehydro-3-deoxy-D-galactonate + H2O (R03033, EC 4.2.1.6). Catalysed by galactonate dehydratase: dgoD_3 (SK3146_01886), dgoD_4 (SK3146_04580).
  D-Tagatose 6-phosphate <=> D-Tagatose 1,6-bisphosphate. D-Tagatose 6-phosphate + ATP <=> D-Tagatose 1,6-bisphosphate + ADP (R03236, EC 2.7.1.11, 2.7.1.144). Catalysed by 6-phosphofructokinase 1: pfkA (SK3146_01984); tagatose 6-phosphate kinase: lacC_1 (SK3146_01967), lacC_2 (SK3146_05765).
  D-Tagatose 1,6-bisphosphate <=> Glycerone phosphate + D-Glyceraldehyde 3-phosphate (R01069, EC 4.1.2.40). Catalysed by tagatose 1,6-diphosphate aldolase GatY/KbaY: fbaA_2 (SK3146_05764).
  D-Tagatose 6-phosphate <=> D-Tagatose 1,6-bisphosphate. CTP + D-Tagatose 6-phosphate <=> CDP + D-Tagatose 1,6-bisphosphate (R03237, EC 2.7.1.11). Catalysed by 6-phosphofructokinase 1: pfkA.
  D-Tagatose 6-phosphate <=> D-Tagatose 1,6-bisphosphate. UTP + D-Tagatose 6-phosphate <=> UDP + D-Tagatose 1,6-bisphosphate (R03238, EC 2.7.1.11). Catalysed by 6-phosphofructokinase 1: pfkA.
  D-Tagatose 6-phosphate <=> D-Tagatose 1,6-bisphosphate. ITP + D-Tagatose 6-phosphate <=> IDP + D-Tagatose 1,6-bisphosphate (R03239, EC 2.7.1.11). Catalysed by 6-phosphofructokinase 1: pfkA.
  D-Galactose <=> D-Tagatose (R13545, EC 5.3.1.4). Catalysed by L-arabinose isomerase: araA (SK3146_01279).
  Lactose => alpha-D-Glucose + D-Galactose. Lactose + H2O <=> alpha-D-Glucose + D-Galactose (R01678, EC 3.2.1.23). Catalysed by beta-galactosidase: ebgA_1 (SK3146_00966), yesZ (SK3146_02598), lacZ_2 (SK3146_04602).
  alpha-D-Glucose <=> alpha-D-Glucose 6-phosphate. ATP + alpha-D-Glucose <=> ADP + alpha-D-Glucose 6-phosphate (R01786, EC 2.7.1.2). Catalysed by glucokinase: glcK_1 (SK3146_03521), glkA_1 (SK3146_04772), glkA_2 (SK3146_05912), glcK_2 (SK3146_06149).
  Galactan => D-Galactose. Galactan + H2O <=> D-Galactose + Galactan (R01105, EC 3.2.1.23). Catalysed by beta-galactosidase: ebgA_1, yesZ, lacZ_2; beta-galactosidase: bgaP (SK3146_00965), bga (SK3146_01299), bgaB (SK3146_04112).
  alpha-D-Galactosyl-(1->3)-1D-myo-inositol <=> D-Galactose + myo-Inositol. alpha-D-Galactosyl-(1->3)-1D-myo-inositol + H2O <=> myo-Inositol + D-Galactose (R01194, EC 3.2.1.22). Catalysed by alpha-galactosidase: melA_1 (SK3146_00915), melA_2 (SK3146_02043); alpha-galactosidase: rafA_1 (SK3146_01760), rafA_2 (SK3146_01764).
  Raffinose => Sucrose. Raffinose + H2O <=> D-Galactose + Sucrose (R01103, EC 3.2.1.22). Catalysed by alpha-galactosidase: melA_1, melA_2; alpha-galactosidase: rafA_1, rafA_2.
  Sucrose => D-Glucose + D-Fructose. Sucrose + H2O <=> D-Fructose + D-Glucose (R00801, EC 3.2.1.10). Catalysed by oligo-1,6-glucosidase: malL (SK3146_02896).
  Melibiose => D-Galactose + D-Glucose. Melibiose + H2O <=> D-Galactose + D-Glucose (R01101, EC 3.2.1.22). Catalysed by alpha-galactosidase: melA_1, melA_2; alpha-galactosidase: rafA_1, rafA_2.
  Stachyose => D-Galactose + Raffinose. Stachyose + H2O <=> Raffinose + D-Galactose (R03634, EC 3.2.1.22). Catalysed by alpha-galactosidase: melA_1, melA_2; alpha-galactosidase: rafA_1, rafA_2.
  D-Gal alpha 1->6D-Gal alpha 1->6D-Glucose => Melibiose + D-Galactose. D-Gal alpha 1->6D-Gal alpha 1->6D-Glucose + H2O <=> D-Galactose + Melibiose (R05549, EC 3.2.1.22). Catalysed by alpha-galactosidase: melA_1, melA_2; alpha-galactosidase: rafA_1, rafA_2.
  D-Glucose 1-phosphate <=> UDP-glucose. UTP + D-Glucose 1-phosphate <=> Diphosphate + UDP-glucose (R00289, EC 2.7.7.9). Catalysed by UTP--glucose-1-phosphate uridylyltransferase: gtaB_1 (SK3146_01170), gtaB_2 (SK3146_03167), gtaB_3 (SK3146_03588), gtaB_4 (SK3146_04984), gtaB_5 (SK3146_06535).
  D-Glucose 1-phosphate <=> alpha-D-Glucose 6-phosphate (R00959, EC 5.4.2.2). Catalysed by phosphoglucomutase: pgcA_1 (SK3146_03663), pgcA_2 (SK3146_05547).
  3-beta-D-Galactosyl-sn-glycerol <=> Glycerol + D-Galactose. 3-beta-D-Galactosyl-sn-glycerol + H2O <=> D-Galactose + Glycerol (R01104, EC 3.2.1.22). Catalysed by alpha-galactosidase: melA_1, melA_2; alpha-galactosidase: rafA_1, rafA_2.
  Epimelibiose <=> D-Mannose + D-Galactose. Epimelibiose + H2O <=> D-Mannose + D-Galactose (R01329, EC 3.2.1.22). Catalysed by alpha-galactosidase: melA_1, melA_2; alpha-galactosidase: rafA_1, rafA_2.
  Melibiitol <=> D-Sorbitol + D-Galactose. Melibiitol + H2O <=> D-Sorbitol + D-Galactose (R02926, EC 3.2.1.22). Catalysed by alpha-galactosidase: melA_1, melA_2; alpha-galactosidase: rafA_1, rafA_2.

## Compounds on the reference map, across all species
UDP-glucose; D-Glucose; UDP-alpha-D-galactose; D-Fructose 6-phosphate; Sucrose; D-Fructose; D-Glucose 1-phosphate; Glycerone phosphate; Glycerol; D-Glyceraldehyde 3-phosphate; D-Galactose; myo-Inositol; D-Mannose; Lactose; alpha-D-Glucose; alpha-D-Galactose 1-phosphate; Raffinose; D-Glyceraldehyde; alpha-D-Glucose 6-phosphate; D-Sorbitol; D-Tagatose; D-Galactonate; alpha-D-Galactose; D-Tagatose 6-phosphate; D-Galactose 6-phosphate; N-Acetyl-D-galactosamine; 2-Dehydro-3-deoxy-D-galactonate; alpha-D-Galactosyl-(1->3)-1D-myo-inositol; 2-Dehydro-3-deoxy-6-phospho-D-galactonate; Stachyose; Galactitol; D-Galactosamine; D-Galactono-1,5-lactone; D-Galactono-1,4-lactone; UDP-alpha-D-galactofuranose; D-Tagatose 1,6-bisphosphate; Lactose 6'-phosphate; Melibiitol; Epimelibiose; 3-beta-D-Galactosyl-sn-glycerol; Melibiose; D-Gal alpha 1->6D-Gal alpha 1->6D-Glucose; Galactan; Galactitol 1-phosphate; N-Acetyl-D-galactosamine 6-phosphate; D-Galactosamine 6-phosphate

## Modules complete in this genome
  Galactose degradation, Leloir pathway, galactose => alpha-D-glucose-1P (M00632)
  UDP-Gal biosynthesis, Gal => UDP-Gal (M00554)

## Related pathways
  Glycolysis / Gluconeogenesis; Pentose phosphate pathway; Pentose and glucuronate interconversions; Fructose and mannose metabolism; Amino sugar and nucleotide sugar metabolism
